Lipopolysaccharide biosynthesis in Antarcticimicrobium luteum

Class: Bacterial outer membrane biogenesis. Proteins placed by automatic annotation (unreviewed entries).

Member: 3-deoxy-8-phosphooctulonate synthase (EC 2.5.1.55). Genes: kdsA (E1832_21340, A0A4V3AQ31)
  D-arabinose 5-phosphate + phosphoenolpyruvate + H2O = 3-deoxy-alpha-D-manno-2-octulosonate-8-phosphate + phosphate [RHEA:14053]
